Organism: Chloropsis cyanopogon. Proteins placed by automatic annotation (unreviewed entries).

Sub-pathway: CTP from cytidine
Step 1 of 3: uridine/cytidine kinase (EC 2.7.1.48). Genes: Uck2 (CHLCYA_R00396, A0A852AXZ3)
  uridine + ATP = UMP + ADP + H(+) [RHEA:16825]
  cytidine + ATP = CMP + ADP + H(+) [RHEA:24674]
Step 1 of 3: uridine/cytidine kinase (EC 2.7.1.48). Genes: Uckl1_0 (CHLCYA_R00095, A0A852AEF5), Uck1 (CHLCYA_R09671, A0A852B9V9)
  cytidine + ATP = CMP + ADP + H(+) [RHEA:24674]
  uridine + ATP = UMP + ADP + H(+) [RHEA:16825]

Pathway: CTP biosynthesis via salvage pathway (pyrimidine metabolism) in Chloropsis cyanopogon.
